L-arginine biosynthesis in Paenibacillus lentus

Class: Amino-acid biosynthesis. Proteins placed by automatic annotation (unreviewed entries).

Sub-pathway: N(2)-acetyl-L-ornithine from L-glutamate
Step 1 of 4: amino-acid N-acetyltransferase (EC 2.3.1.1); glutamate N-acetyltransferase (EC 2.3.1.35). Genes: argJ (EIM92_06680, A0A3Q8S480)
  L-glutamate + acetyl-CoA = N-acetyl-L-glutamate + CoA + H(+) [RHEA:24292]
  N(2)-acetyl-L-ornithine + L-glutamate = N-acetyl-L-glutamate + L-ornithine [RHEA:15349]
Step 2 of 4: acetylglutamate kinase (EC 2.7.2.8). Genes: argB (EIM92_06685, A0A3S8RSJ9)
  N-acetyl-L-glutamate + ATP = N-acetyl-L-glutamyl 5-phosphate + ADP [RHEA:14629]
Step 3 of 4: N-acetyl-gamma-glutamyl-phosphate reductase (EC 1.2.1.38). Genes: argC (EIM92_06675, A0A3Q8S487)
  N-acetyl-L-glutamate 5-semialdehyde + phosphate + NADP(+) = N-acetyl-L-glutamyl 5-phosphate + NADPH + H(+) [RHEA:21588]
Step 4 of 4: acetylornithine transaminase (EC 2.6.1.11). Genes: argD (EIM92_01860, A0A3Q8S3I7), argD (EIM92_06690, A0A3S8RSJ8)
  N(2)-acetyl-L-ornithine + 2-oxoglutarate = N-acetyl-L-glutamate 5-semialdehyde + L-glutamate [RHEA:18049]

Sub-pathway: carbamoyl phosphate from bicarbonate
Step 1 of 1: carbamoyl-phosphate synthase (glutamine-hydrolyzing) (EC 6.3.5.5). Genes: carA (EIM92_12715, A0A3Q8S530)
  hydrogencarbonate + L-glutamine + 2 ATP + H2O = carbamoyl phosphate + L-glutamate + 2 ADP + phosphate + 2 H(+) [RHEA:18633]
  L-glutamine + H2O = L-glutamate + NH4(+) [RHEA:15889]
Step 1 of 1: carbamoyl-phosphate synthase (glutamine-hydrolyzing) (EC 6.3.5.5); carbamoyl-phosphate synthase (ammonia) (EC 6.3.4.16). Genes: carB (EIM92_12720, A0A3S8RVI9)
  hydrogencarbonate + L-glutamine + 2 ATP + H2O = carbamoyl phosphate + L-glutamate + 2 ADP + phosphate + 2 H(+) [RHEA:18633]
  hydrogencarbonate + NH4(+) + 2 ATP = carbamoyl phosphate + 2 ADP + phosphate + 2 H(+) [RHEA:18029]

Sub-pathway: L-arginine from L-ornithine and carbamoyl phosphate
Step 2 of 3: argininosuccinate synthase (EC 6.3.4.5). Genes: argG (EIM92_06700, A0A3Q8SA64)
  L-citrulline + L-aspartate + ATP = 2-(N(omega)-L-arginino)succinate + AMP + diphosphate + H(+) [RHEA:10932]
Step 3 of 3: argininosuccinate lyase (EC 4.3.2.1). Genes: argH (EIM92_06705, A0A3S8RSL9)
  2-(N(omega)-L-arginino)succinate = fumarate + L-arginine [RHEA:24020]

Not placed at a step:
Other members. Genes: argR (EIM92_13670, A0A3S8RW16)
